Non-homologous end-joining - Anopheles darlingi (American malaria mosquito)
KEGG pathway adar03450
Organism: Anopheles darlingi (American malaria mosquito) (Eukaryotes > Animals > Insects > Diptera)
Projected from a reference pathway through KEGG orthologs, so not all of it need apply to this organism.
Only part of this genome's gene assignments is listed here.
Class: Genetic Information Processing > Replication and repair

Nonhomologous end joining (NHEJ) eliminates DNA double-strand breaks (DSBs) by direct ligation. NHEJ involves binding of the KU heterodimer to double-stranded DNA ends, recruitment of DNA-PKcs (MRX complex in yeast), processing of ends, and recruitment of the DNA ligase IV (LIG4)-XRCC4 complex, which brings about ligation. A recent study shows that bacteria accomplish NHEJ using just two proteins (Ku and DNA ligase), whereas eukaryotes require many factors. NHEJ repairs DSBs at all stages of the cell cycle, bringing about the ligation of two DNA DSBs without the need for sequence homology, and so is error-prone.

Genes:
Fen1 (125953345): flap endonuclease-1 [K04799; EC 3.1.-.-]
